Lipoprotein biosynthesis (signal peptide cleavage) in Caryophanon tenue

Class: Protein modification. Proteins placed by automatic annotation (unreviewed entries).

Other members. Genes: lspA (A6M13_09870, A0A1C0YKX8)
